Selenocysteinyl-tRNA(Sec) biosynthesis in Streptomyces sviceus ATCC 29083

Class: Aminoacyl-tRNA biosynthesis. Proteins placed by automatic annotation (unreviewed entries).

Sub-pathway: L-seryl-tRNA(Sec) from L-serine and tRNA(Sec)
Step 1 of 1: serine--tRNA ligase (EC 6.1.1.11). Genes: serS (SSEG_10082, B5I5P0)
  tRNA(Ser) + L-serine + ATP = L-seryl-tRNA(Ser) + AMP + diphosphate + H(+) [RHEA:12292]
  tRNA(Sec) + L-serine + ATP = L-seryl-tRNA(Sec) + AMP + diphosphate + H(+) [RHEA:42580]
